Pathway: Teichoic acid biosynthesis - Flavobacterium pectinovorum
KEGG pathway fpec00552
Organism: Flavobacterium pectinovorum (Prokaryotes > Bacteria > Bacteroidota > Flavobacterium)
Projected from a reference pathway through KEGG orthologs, so not all of it need apply to this organism.
Class: Metabolism > Glycan biosynthesis and metabolism

[Reactions]
- di-trans,poly-cis-Undecaprenyl diphosphate => di-trans,poly-cis-Undecaprenyl phosphate. di-trans,poly-cis-Undecaprenyl diphosphate + H2O <=> di-trans,poly-cis-Undecaprenyl phosphate + Orthophosphate (R05627, EC 3.6.1.27). Catalysed by undecaprenyl-diphosphatase: Q1W71_15225; undecaprenyl-diphosphatase: Q1W71_21170.
- UDP-N-acetyl-D-glucosamine + di-trans,poly-cis-Undecaprenyl phosphate => N-Acetyl-alpha-D-glucosaminyl-diphospho-ditrans,octacis-undecaprenol. UDP-N-acetyl-D-glucosamine + di-trans,poly-cis-Undecaprenyl phosphate <=> N-Acetyl-alpha-D-glucosaminyl-diphospho-ditrans,octacis-undecaprenol + UMP (R12859, EC 2.7.8.33). Catalysed by UDP-GlcNAc:undecaprenyl-phosphate/decaprenyl-phosphate GlcNAc-1-phosphate transferase: Q1W71_22985.
